NAD(+) biosynthesis in Candidatus Nanopelagicus hibericus

Class: Cofactor biosynthesis. Proteins placed by automatic annotation (unreviewed entries).

Sub-pathway: iminoaspartate from L-aspartate (oxidase route)
Step 1 of 1: L-aspartate oxidase (EC 1.4.3.16). Genes: B1s21160_00270 (A0A249K7V0)
  L-aspartate + O2 = iminosuccinate + H2O2 [RHEA:25876]

Sub-pathway: quinolinate from iminoaspartate
Step 1 of 1: quinolinate synthase (EC 2.5.1.72). Genes: nadA (B1s21160_02620, A0A249K919)
  iminosuccinate + dihydroxyacetone phosphate = quinolinate + phosphate + 2 H2O + H(+) [RHEA:25888]

Sub-pathway: nicotinate D-ribonucleotide from quinolinate
Step 1 of 1: nicotinate-nucleotide diphosphorylase (carboxylating) (EC 2.4.2.19). Genes: B1s21160_00275 (A0A249K7V1)
  nicotinate beta-D-ribonucleotide + CO2 + diphosphate = quinolinate + 5-phospho-alpha-D-ribose 1-diphosphate + 2 H(+) [RHEA:12733]

Sub-pathway: deamido-NAD(+) from nicotinate D-ribonucleotide
Step 1 of 1: nicotinate-nucleotide adenylyltransferase (EC 2.7.7.18). Genes: nadD (B1s21160_01775, A0A249K8G8)
  nicotinate beta-D-ribonucleotide + ATP + H(+) = deamido-NAD(+) + diphosphate [RHEA:22860]

Sub-pathway: NAD(+) from deamido-NAD(+) (L-Gln route)
Step 1 of 1: NAD(+) synthase (glutamine-hydrolyzing) (EC 6.3.5.1). Genes: nadE (B1s21160_01520, A0A249K8B5)
  deamido-NAD(+) + L-glutamine + ATP + H2O = L-glutamate + AMP + diphosphate + NAD(+) + H(+) [RHEA:24384]
